D-alanine biosynthesis in Porphyromonas gingivicanis

Class: Amino-acid biosynthesis. Proteins placed by automatic annotation (unreviewed entries).

Sub-pathway: D-alanine from L-alanine
Step 1 of 1: alanine racemase (EC 5.1.1.1). Genes: HQ36_01750 (A0A0A2GFE1)
  L-alanine = D-alanine [RHEA:20249]
